Lipoprotein biosynthesis (diacylglyceryl transfer) in Lactobacillus helveticus DPC 4571

Class: Protein modification. Proteins placed by automatic annotation (unreviewed entries).

Member: phosphatidylglycerol--prolipoprotein diacylglyceryl transferase (EC 2.5.1.145). Genes: lgt (lhv_0724, A8YUC8)
  L-cysteinyl-[prolipoprotein] + a 1,2-diacyl-sn-glycero-3-phospho-(1'-sn-glycerol) = an S-1,2-diacyl-sn-glyceryl-L-cysteinyl-[prolipoprotein] + sn-glycerol 1-phosphate + H(+) [RHEA:56712]
